RNA polymerase in Yokenella regensburgei W13

Genome GCF_012109195.1 (Gammaproteobacteria); 8 of 16 orthologous groups present.

- RpoA, DNA-directed RNA polymerase, alpha subunit/40 kD subunit (COG0202): HEC60_RS15960 (WP_006817265.1, 329 aa)
- RpoB, DNA-directed RNA polymerase, beta subunit/140 kD subunit (COG0085): HEC60_RS19070 (WP_038252918.1, 1342 aa)
- RpoC, DNA-directed RNA polymerase, beta' subunit/160 kD subunit (COG0086): HEC60_RS19075 (WP_006816553.1, 1407 aa)
- RpoD, DNA-directed RNA polymerase, sigma subunit (sigma70/sigma32) (COG0568): HEC60_RS13395 (WP_006818531.1, 330 aa), HEC60_RS14775 (WP_006818247.1, 614 aa), HEC60_RS16660 (WP_006817615.1, 284 aa)
- RpoE, DNA-directed RNA polymerase specialized sigma subunit, sigma24 family (COG1595): HEC60_RS08210 (WP_167809054.1, 181 aa), HEC60_RS23995 (WP_022650064.1, 86 aa)
- RpoN, DNA-directed RNA polymerase specialized sigma subunit, sigma54 homolog (COG1508): HEC60_RS15485 (WP_038256025.1, 477 aa)
- RpoZ, DNA-directed RNA polymerase, subunit K/omega (COG1758): HEC60_RS17490 (WP_006817787.1, 91 aa)
- FliA, DNA-directed RNA polymerase specialized sigma subunit (COG1191): HEC60_RS08555 (WP_038256766.1, 239 aa)
Not found in this genome: RpoE (COG3343), RpoEps (COG5503), RpoF (COG1460), RPB5 (COG2012), RPB7 (COG1095), RPB9 (COG1594), RPB11 (COG1761), RPC10 (COG1996)
